Transport, Outer Membrane in Alteromonas australica H 17
Subsystem of EMBL GEMs Alteromonas australica H 17, a genome-scale metabolic model of Alteromonas australica H 17. It holds 26 reactions and 8 genes.
The model file names no subsystems; reactions are grouped by the subsystem or pathway that their identifiers have in BiGG, VMH, KEGG or MetaCyc, so a group may be only a fragment of its pathway.

1. 3,4DHBZt2 (3_4DHBZt2)
   3,4-Dihydroxybenzoate [extracellular space] ⇌ 3,4-Dihydroxybenzoate [periplasm]
   Genes: EP13_RS13180

2. 3-methylbutanoic acid transport via diffusion (extracellular to periplasm) (3MBtex)
   3-Methylbutanoic acid [extracellular space] ⇌ 3-Methylbutanoic acid [periplasm]
   Genes: EP13_RS17170 or EP13_RS06000

3. 4-hydroxybenzaldehyde transport via diffusion (extracellular to periplasm) (4HBALDtex)
   4-Hydroxybenzaldehyde [extracellular space] ⇌ 4-Hydroxybenzaldehyde [periplasm]
   Genes: EP13_RS17170 or EP13_RS06000

4. Aerobactin secretion (to extracellular) (ARBTNtex)
   Aerobactin minus Fe3 [periplasm] + H+ [periplasm] → H+ [cytosol] + Aerobactin minus Fe3 [extracellular space]

5. Aerobactin transport via ton system (extracellular) (ARBTNtonex)
   Aerobactin [extracellular space] + H+ [periplasm] → H+ [cytosol] + Aerobactin [periplasm]

6. Arsenate transporter (extracellular to periplasm) (ASO4tex)
   Arsenate [extracellular space] ⇌ Arsenate [periplasm]
   Genes: EP13_RS17170 or EP13_RS06000

7. Butanol transport via diffusion (extracellular to periplasm) (BTOHtex)
   Butanol [extracellular space] ⇌ Butanol [periplasm]
   Genes: EP13_RS17170 or EP13_RS06000

8. Benzaldehyde transport via diffusion (Extra-organism to periplasm) (BZALtex)
   Benzaldehyde [periplasm] ⇌ Benzaldehyde [extracellular space]
   Genes: EP13_RS17170 or EP13_RS06000

9. Fatty acid (dodecanoate) transport via facilitated irreversible diffusion (extracellular to periplasm) (DDCAtexi)
   Dodecanoate (n-C12:0) [extracellular space] → Dodecanoate (n-C12:0) [periplasm]
   Genes: EP13_RS17635

10. Fe-enterobactin transport via ton system (extracellular) (FEENTERtonex)
   Fe-enterobactin [extracellular space] + H+ [periplasm] → H+ [cytosol] + Fe-enterobactin [periplasm]

11. Guanine transport via diffusion (extracellular to periplasm) (GUAtex)
   Guanine [extracellular space] ⇌ Guanine [periplasm]
   Genes: EP13_RS17170 or EP13_RS06000

12. Bicarbonate transport via diffusion (extracellular to periplasm) (HCO3tex)
   Bicarbonate [extracellular space] ⇌ Bicarbonate [periplasm]

13. Hexadecanoate transport via facilitated irreversible diffusion (extracellular to periplasm) (HDCAtexi)
   Hexadecanoate (n-C16:0) [extracellular space] → Hexadecanoate (n-C16:0) [periplasm]
   Genes: EP13_RS17635

14. Hexadecenoate transport via facilitated irreversible diffusion (extracellular to periplasm) (HDCEAtexi)
   Hexadecenoate (n-C16:1) [extracellular space] → Hexadecenoate (n-C16:1) [periplasm]
   Genes: EP13_RS17635

15. 4-hydroxyphenylacetate transport via diffusion (extracellular to periplasm) (HPAtex)
   4-Hydroxyphenylacetate [extracellular space] ⇌ 4-Hydroxyphenylacetate [periplasm]
   Genes: EP13_RS17790

16. Isobutyrate transport via diffusion (extracellular to periplasm) (IBTtex)
   Isobutyrate [extracellular space] ⇌ Isobutyrate [periplasm]
   Genes: EP13_RS17170 or EP13_RS06000

17. Octadecanoate transport via facilitated irreversible diffusion (extracellular to periplasm) (OCDCAtexi)
   Octadecanoate (n-C18:0) [extracellular space] → Octadecanoate (n-C18:0) [periplasm]
   Genes: EP13_RS17635

18. Octadecenoate (n-C18:1) transport via facilitated irreversible diffusion (extracellular to periplasm) (OCDCEAtexi)
   Octadecenoate (n-C18:1) [extracellular space] → Octadecenoate (n-C18:1) [periplasm]
   Genes: EP13_RS17635

19. Oxalate:Formate antiporter (extracellular to periplasm) (OXFOtex)
   Oxalate [extracellular space] ⇌ Oxalate [periplasm]
   Genes: EP13_RS17170 or EP13_RS06000

20. Toluene  outer membrane porin transport (TOLtex)
   Toluene [extracellular space] ⇌ Toluene [periplasm]
   Genes: EP13_RS17170 or EP13_RS06000

21. Tetradecanoate transport via facilitated irreversible diffusion (extracellular to periplasm) (TTDCAtexi)
   Tetradecanoate (n-C14:0) [extracellular space] → Tetradecanoate (n-C14:0) [periplasm]
   Genes: EP13_RS17635

22. Tetradecenoate transport via facilitated irreversible diffusion (extracellular to periplasm) (TTDCEAtexi)
   Tetradecenoate (n-C14:1) [extracellular space] → Tetradecenoate (n-C14:1) [periplasm]
   Genes: EP13_RS17635

23. Novobiocin transport via diffusion (extracellular to periplasm) (NOVBCNtex)
   Novobiocin [extracellular space] ⇌ Novobiocin [periplasm]
   Genes: none (spontaneous)

24. Novobiocin transport via TolC system (NOVBCNtpp)
   H+ [periplasm] + Novobiocin [periplasm] → H+ [cytosol] + Novobiocin [extracellular space]
   Genes: EP13_RS00880 and EP13_RS00885 and tolC

25. Rifampin transport via diffusion (extracellular to periplasm) (RFAMPtex)
   Rifampin [extracellular space] ⇌ Rifampin [periplasm]
   Genes: none (spontaneous)

26. Rifampin transport via TolC system (RFAMPtpp)
   H+ [periplasm] + Rifampin [periplasm] → H+ [cytosol] + Rifampin [extracellular space]
   Genes: EP13_RS00880 and EP13_RS00885 and tolC

Genes: EP13_RS13180, EP13_RS17170, EP13_RS06000, EP13_RS17635, EP13_RS17790, EP13_RS00880, EP13_RS00885, tolC